# Atrazine degradation - Oleiphilus messinensis
KEGG pathway ome00791
Organism: Oleiphilus messinensis (Prokaryotes > Bacteria > other Gammaproteobacteria > Oleiphilus)
The steps and any description are KEGG's general ones. This genome's genes are matched to them by orthology.
Class: Metabolism > Xenobiotics biodegradation and metabolism

Reactions
Urea => CO2. Urea + H2O <=> CO2 + 2 Ammonia (R00131, EC 3.5.1.5). Catalysed by urease subunit alpha: ureC (OLMES_0653); urease subunit beta: ureB (OLMES_0652); urease subunit gamma: ureA (OLMES_0651).
Urea => Urea-1-carboxylate. ATP + Urea + HCO3- <=> ADP + Orthophosphate + Urea-1-carboxylate (R00774, EC 6.3.4.6). Catalysed by urea/guanidine carboxylase: OLMES_4470.
Urea-1-carboxylate => CO2. Urea-1-carboxylate + H2O <=> 2 CO2 + 2 Ammonia (R00005, EC 3.5.1.54). Catalysed by allophanate hydrolase: OLMES_4471.
Urea => HCO3-. Urea + 2 H2O <=> HCO3- + 2 Ammonia (R13420, EC 3.5.1.5). Catalysed by urease subunit alpha: ureC; urease subunit beta: ureB; urease subunit gamma: ureA.
ATP + Guanidine + HCO3- <=> ADP + Orthophosphate + Carboxyguanidine (R13626, EC 6.3.4.26). Catalysed by urea/guanidine carboxylase: OLMES_4470.
Carboxyguanidine + H2O <=> Urea-1-carboxylate + Ammonia (R13628, EC 3.5.1.140). Catalysed by carboxyguanidine deiminase: OLMES_4468; carboxyguanidine deiminase: OLMES_4469.
